EMBL GEMs Marinithermus hydrothermalis DSM 14884: Threonine and Lysine Metabolism
Organism: Marinithermus hydrothermalis DSM 14884
11 reactions and 9 genes.
The model file names no subsystems; reactions are grouped by the subsystem or pathway that their identifiers have in BiGG, VMH, KEGG or MetaCyc, so a group may be only a fragment of its pathway.

1. Aspartate kinase (ASPK), EC 2.7.2.4
   L-Aspartate + ATP <=> 4-Phospho-L-aspartate + ADP  (cytosol)
   Genes: WP_013704274.1

2. Aspartate-semialdehyde dehydrogenase (ASAD), EC 1.2.1.11
   L-Aspartate 4-semialdehyde + NADP+ + Phosphate <=> 4-Phospho-L-aspartate + H+ + NADPH  (cytosol)
   Genes: WP_013704163.1

3. L-allo-threonine dehydrogenase (ATHRDHr), EC 1.1.1.381
   L-Allo-threonine + NADP+ <=> L-2-Amino-3-oxobutanoate + H+ + NADPH  (cytosol)
   Genes: WP_013704723.1

4. Homoserine dehydrogenase (NADPH) (HSDy), EC 1.1.1.3
   L-Homoserine + NADP+ <=> L-Aspartate 4-semialdehyde + H+ + NADPH  (cytosol)
   Genes: WP_013704276.1

5. Dihydrodipicolinate synthase (DHDPS)
   L-Aspartate 4-semialdehyde + Pyruvate => 2,3-Dihydrodipicolinate + H+ + 2 H2O  (cytosol)
   Genes: WP_013704048.1

6. Homoserine kinase (HSK), EC 2.7.1.39
   ATP + L-Homoserine => ADP + H+ + O-Phospho-L-homoserine  (cytosol)
   Genes: WP_013703292.1

7. Threonine synthase (THRS), EC 4.2.3.1
   H2O + O-Phospho-L-homoserine => Phosphate + L-Threonine  (cytosol)
   Genes: WP_013704277.1

8. Succinyl-diaminopimelate desuccinylase (SDPDS), EC 3.5.1.18
   H2O + N-Succinyl-LL-2,6-diaminoheptanedioate => LL-2,6-Diaminoheptanedioate + Succinate  (cytosol)
   Genes: WP_013703465.1

9. Diaminopimelate epimerase (DAPE), EC 5.1.1.7
   LL-2,6-Diaminoheptanedioate <=> Meso-2,6-Diaminoheptanedioate  (cytosol)

10. Succinyldiaminopimelate transaminase (SDPTA), EC 2.6.1.17
   2-Oxoglutarate + N-Succinyl-LL-2,6-diaminoheptanedioate <=> L-Glutamate + N-Succinyl-2-L-amino-6-oxoheptanedioate  (cytosol)
   Genes: WP_013702882.1

11. Tetrahydrodipicolinate succinylase (THDPS), EC 2.3.1.117
   H2O + Succinyl-CoA + 2,3,4,5-Tetrahydrodipicolinate => CoA + N-Succinyl-2-L-amino-6-oxoheptanedioate  (cytosol)